Pathway: Butanoate metabolism - Rhodanobacter glycinis
KEGG pathway rgl00650
Organism: Rhodanobacter glycinis (Prokaryotes > Bacteria > other Gammaproteobacteria > Rhodanobacter)
Derived from the reference map by orthology, which does not show that the pathway is active here.
Only part of this genome's gene assignments is listed here.
Class: Metabolism > Carbohydrate metabolism

Reactions:
* Acetyl-CoA <=> Acetoacetyl-CoA. 2 Acetyl-CoA <=> CoA + Acetoacetyl-CoA (R00238, EC 2.3.1.9). Catalysed by acetyl-CoA C-acetyltransferase: CS053_01840, CS053_01880, CS053_06355, CS053_14025, CS053_18255.
* (S)-3-Hydroxy-3-methylglutaryl-CoA => Acetoacetate + Acetyl-CoA. (S)-3-Hydroxy-3-methylglutaryl-CoA <=> Acetyl-CoA + Acetoacetate (R01360, EC 4.1.3.4). Catalysed by hydroxymethylglutaryl-CoA lyase: CS053_06300.
* Succinate <=> Fumarate. Quinone + Succinate <=> Hydroquinone + Fumarate (R02164, EC 1.3.5.1). Catalysed by succinate dehydrogenase flavoprotein subunit: CS053_08995; succinate dehydrogenase cytochrome b subunit: sdhC (CS053_08985); succinate dehydrogenase membrane anchor subunit: sdhD (CS053_08990).
* Pyruvate => (S)-2-Acetolactate. (S)-2-Acetolactate + CO2 <=> 2 Pyruvate (R00226, EC 2.2.1.6). Catalysed by acetolactate synthase I/II/III large subunit: CS053_05625; acetolactate synthase I/III small subunit: ilvN (CS053_17940).
* Butanal => Butanoyl-CoA. Butanal + CoA + NAD+ <=> Butanoyl-CoA + NADH + H+ (R01172, EC 1.2.1.10, 1.2.1.87). Catalysed by acetaldehyde/propanal dehydrogenase: CS053_01765.
* Crotonoyl-CoA => Butanoyl-CoA. Butanoyl-CoA + NAD+ <=> Crotonoyl-CoA + NADH + H+ (R01171, EC 1.3.1.44). Catalysed by enoyl-[acyl-carrier protein] reductase / trans-2-enoyl-CoA reductase (NAD+): CS053_10450.
* Crotonoyl-CoA <=> (S)-3-Hydroxybutanoyl-CoA. (S)-3-Hydroxybutanoyl-CoA <=> Crotonoyl-CoA + H2O (R03026, EC 4.2.1.17). Catalysed by 3-hydroxyacyl-CoA dehydrogenase / enoyl-CoA hydratase / 3-hydroxybutyryl-CoA epimerase: CS053_14030.
* (S)-3-Hydroxybutanoyl-CoA <=> Acetoacetyl-CoA. (S)-3-Hydroxybutanoyl-CoA + NAD+ <=> Acetoacetyl-CoA + NADH + H+ (R01975, EC 1.1.1.35). Catalysed by 3-hydroxyacyl-CoA dehydrogenase / enoyl-CoA hydratase / 3-hydroxybutyryl-CoA epimerase: CS053_14030.
* (S)-3-Hydroxybutanoyl-CoA <=> (R)-3-Hydroxybutanoyl-CoA (R03276, EC 5.1.2.3). Catalysed by 3-hydroxyacyl-CoA dehydrogenase / enoyl-CoA hydratase / 3-hydroxybutyryl-CoA epimerase: CS053_14030.
* (R)-3-Hydroxybutanoyl-CoA <=> Acetoacetyl-CoA. (R)-3-Hydroxybutanoyl-CoA + NADP+ <=> Acetoacetyl-CoA + NADPH + H+ (R01977, EC 1.1.1.36). Catalysed by acetoacetyl-CoA reductase: phbB (CS053_07285), phbB (CS053_08925).
* (R)-3-Hydroxybutanoyl-CoA <=> Poly-beta-hydroxybutyrate. n (R)-3-Hydroxybutanoyl-CoA <=> Poly-beta-hydroxybutyrate + n CoA (R04254, EC 2.3.1.304). Catalysed by poly[(R)-3-hydroxyalkanoate] polymerase subunit PhaC: phaC (CS053_09325).
* Poly-beta-hydroxybutyrate <=> (R)-3-((R)-3-Hydroxybutanoyloxy)butanoate. Poly-beta-hydroxybutyrate + H2O <=> Poly[(R)-3-hydroxybutanoate]x + (R)-3-((R)-3-Hydroxybutanoyloxy)butanoate (R05118, EC 3.1.1.75). Catalysed by poly(3-hydroxybutyrate) depolymerase: phaZ (CS053_14610).
